EMBL GEMs Idiomarina atlantica MCCC 1A10513: Pentose phosphate pathway
Organism: Idiomarina atlantica MCCC 1A10513
11 reactions and 10 genes.
The model file names no subsystems; reactions are grouped by the subsystem or pathway that their identifiers have in BiGG, VMH, KEGG or MetaCyc, so a group may be only a fragment of its pathway.

1. Glucose 6-phosphate dehydrogenase, EC 1.1.1.49
   D-Glucose 6-phosphate + Nicotinamide adenine dinucleotide phosphate ⇌ 6-phospho-D-glucono-1,5-lactone + H+ + Nicotinamide adenine dinucleotide phosphate - reduced  (cytosol)
   Genes: WP_034729767.1

2. 6-phosphogluconolactonase, EC 3.1.1.31
   6-phospho-D-glucono-1,5-lactone + H2O → 6-Phospho-D-gluconate + H+  (cytosol)
   Genes: WP_034729765.1

3. 6-phosphogluconate dehydratase, EC 4.2.1.12
   6-Phospho-D-gluconate → 2-Dehydro-3-deoxy-D-gluconate 6-phosphate + H2O  (cytosol)
   Genes: WP_034730247.1 or WP_034733401.1

4. 2-dehydro-3-deoxy-phosphogluconate aldolase, EC 4.1.2.55
   2-Dehydro-3-deoxy-D-gluconate 6-phosphate → Glyceraldehyde 3-phosphate + Pyruvate  (cytosol)
   Genes: WP_034729762.1

5. Transketolase, EC 2.2.1.1
   Alpha-D-Ribose 5-phosphate + D-Xylulose 5-phosphate ⇌ Glyceraldehyde 3-phosphate + Sedoheptulose 7-phosphate  (cytosol)
   Genes: WP_034733029.1

6. Transketolase, EC 2.2.1.1
   D-Erythrose 4-phosphate + D-Xylulose 5-phosphate ⇌ D-Fructose 6-phosphate + Glyceraldehyde 3-phosphate  (cytosol)
   Genes: WP_034733029.1

7. Phosphofructokinase (s7p), EC 2.7.1.11
   ATP + Sedoheptulose 7-phosphate → ADP + H+ + Sedoheptulose 1,7-bisphosphate  (cytosol)
   Genes: WP_034734257.1

8. Sedoheptulose-bisphosphatase, EC 3.1.3.37
   H2O + Sedoheptulose 1,7-bisphosphate → Phosphate + Sedoheptulose 7-phosphate  (cytosol)

9. Glucose 6 phosphate isomerase, EC 5.3.1.9
   D-Glucose 6-phosphate ⇌ Beta D glucose 6 phosphate  (cytosol)
   Genes: WP_034731698.1

10. Ribose-5-phosphate isomerase, EC 5.3.1.6
   Alpha-D-Ribose 5-phosphate ⇌ D-Ribulose 5-phosphate  (cytosol)
   Genes: WP_034732871.1

11. Ribulose 5-phosphate 3-epimerase, EC 5.1.3.1
   D-Ribulose 5-phosphate ⇌ D-Xylulose 5-phosphate  (cytosol)
   Genes: WP_034731010.1